IMP biosynthesis via salvage pathway in Pseudonocardia autotrophica

Class: Purine metabolism. Proteins placed by automatic annotation (unreviewed entries).

Sub-pathway: IMP from hypoxanthine
Step 1 of 1: hypoxanthine phosphoribosyltransferase (EC 2.4.2.8). Genes: hpt (BG845_03047, A0A1Y2MXB7)
  IMP + diphosphate = hypoxanthine + 5-phospho-alpha-D-ribose 1-diphosphate [RHEA:17973]
  GMP + diphosphate = guanine + 5-phospho-alpha-D-ribose 1-diphosphate [RHEA:25424]
